# Secondary metabolism > terpenoids > isoprenyl diphosphate biosynthesis > farnesyl diphosphate synthase

Organism: Solanum lycopersicum
Source: MapMan bin assignment (MapMan store resource 539)

Genes assigned to this bin (3):
- FPPS1 (farnesyl pyrophosphate synthase)
- Solyc10g005820
- Solyc10g005840

Identifier: 9.1.3.2
Parent bin: Secondary metabolism > terpenoids > isoprenyl diphosphate biosynthesis
